One subsystem of EMBL GEMs Actinomadura rifamycini DSM 43936, a genome-scale metabolic model of Actinomadura rifamycini DSM 43936: 3 reactions and 4 genes.
The model file names no subsystems; reactions are grouped by the subsystem or pathway that their identifiers have in BiGG, VMH, KEGG or MetaCyc, so a group may be only a fragment of its pathway.

1. Glycerate kinase, EC 2.7.1.31
   ATP + (R)-Glycerate → 3-Phospho-D-glycerate + ADP + H+  (cytosol)
   Genes: WP_034517303.1 or WP_084551227.1

2. Glycolate dehydrogenase (NAD), EC 1.1.1.79
   Glyoxylate + H+ + NADH → Glycolate + NAD+  (cytosol)
   Genes: WP_034517845.1 or WP_051300850.1

3. Glycolate dehydrogenase (NADP), EC 1.1.1.79
   Glyoxylate + H+ + NADPH → Glycolate + NADP+  (cytosol)
   Genes: WP_051300850.1

Genes: WP_034517303.1, WP_084551227.1, WP_034517845.1, WP_051300850.1

Subsystem: Glyoxylate Metabolism